# Biosynthesis of vancomycin group antibiotics - Candidatus Planktophila vernalis
KEGG pathway pvn01055
Organism: Candidatus Planktophila vernalis (Prokaryotes > Bacteria > Actinomycetota > Planktophila)
Derived from the reference map by orthology, which does not show that the pathway is active here.
Class: Metabolism > Metabolism of terpenoids and polyketides

Reactions:
dTDP-glucose => dTDP-4-oxo-6-deoxy-D-glucose. dTDP-glucose <=> dTDP-4-oxo-6-deoxy-D-glucose + H2O (R06513, EC 4.2.1.46). Catalysed by dTDP-glucose 4,6-dehydratase: A7sIIA15_06605.
dTDP-3,4-dioxo-2,6-dideoxy-D-glucose => dTDP-3-amino-2,3,6-trideoxy-4-keto-D-glucose. dTDP-3,4-dioxo-2,6-dideoxy-D-glucose + L-Glutamate <=> dTDP-3-amino-2,3,6-trideoxy-4-keto-D-glucose + 2-Oxoglutarate (R06631, EC 2.6.1.-). Catalysed by dTDP-3-amino-2,3,6-trideoxy-4-keto-D-glucose/dTDP-3-amino-3,4,6-trideoxy-alpha-D-glucose/dTDP-2,6-dideoxy-D-kanosamine transaminase: A7sIIA15_06590.
